LPS lipid A biosynthesis in Mycobacterium decipiens

Class: Bacterial outer membrane biogenesis. Proteins placed by automatic annotation (unreviewed entries).

Member: glucosamine-1-phosphate N-acetyltransferase (EC 2.3.1.157); UDP-N-acetylglucosamine diphosphorylase (EC 2.7.7.23). Genes: glmU (B8W66_11170, A0A1X2LVB8)
  alpha-D-glucosamine 1-phosphate + acetyl-CoA = N-acetyl-alpha-D-glucosamine 1-phosphate + CoA + H(+) [RHEA:13725]
  N-acetyl-alpha-D-glucosamine 1-phosphate + UTP + H(+) = UDP-N-acetyl-alpha-D-glucosamine + diphosphate [RHEA:13509]
